Organism: Oryza nivara

Inferred computationally, by protein orthology, from the curated rice pathway; names of forms and residue numbers follow that pathway's proteins.

Steps:

Reaction 1: glutamate synthase (NADPH)
Equation: L-Gln + 2OG + NADPH + H+ -> 2 L-Glu + NADP+
Compartment: plastid stroma
Enzyme or catalyst: glutamate synthase (NADPH) [cytosol], glutamate synthase (NADPH) activity (EC 1.4.1.13)
Where:
  L-Gln = L-glutamine zwitterion
  2OG = 2-oxoglutarate(2-)
  L-Glu = L-glutamate(1-)
  glutamate synthase (NADPH) = any of ONIVA07G20730, ONIVA04G24820, ONIVA03G37800, ONIVA07G01370

Genes (4): ONIVA03G37800, ONIVA04G24820, ONIVA07G01370, ONIVA07G20730

Pathway: Glutamate biosynthesis I
Plant Reactome R-ONI-1119596; GO: L-glutamate biosynthetic process (GO:0097054)

Parent pathway: Amino acid biosynthesis